Cell wall organisation > hemicellulose > heteromannan > biosynthesis > mannan biosynthesis accessory protein
Carpinus fangiana, MapMan bin assignment (PLAZA 5.0)

Identifier: 21.2.3.1.2
Parent bin: Cell wall organisation > hemicellulose > heteromannan > biosynthesis

Genes assigned to this bin (1):
- Cfa002132
